Hydrogen sulfide biosynthesis in Nonomuraea wenchangensis

Class: Sulfur metabolism. Proteins placed by automatic annotation (unreviewed entries).

Sub-pathway: sulfite from sulfate
Step 1 of 3: sulfate adenylyltransferase (EC 2.7.7.4). Genes: cysN (SAMN05421811_109224, A0A1I0KSK8)
  sulfate + ATP + H(+) = adenosine 5'-phosphosulfate + diphosphate [RHEA:18133]
Step 2 of 3: adenylyl-sulfate kinase (EC 2.7.1.25). Genes: cysC (SAMN05421811_109212, A0A1I0KTM0)
  adenosine 5'-phosphosulfate + ATP = 3'-phosphoadenylyl sulfate + ADP + H(+) [RHEA:24152]
